IMP biosynthesis via de novo pathway in Piprites chloris

Class: Purine metabolism. Proteins placed by automatic annotation (unreviewed entries).

Sub-pathway: 5-amino-1-(5-phospho-D-ribosyl)imidazole from N(2)-formyl-N(1)-(5-phospho-D-ribosyl)glycinamide
Step 2 of 2: phosphoribosylformylglycinamidine cyclo-ligase (EC 6.3.3.1); phosphoribosylamine--glycine ligase (EC 6.3.4.13); phosphoribosylglycinamide formyltransferase 1 (EC 2.1.2.2). Genes: Gart_0 (PIPCHL_R05830, A0A7L0JDV7)
  2-formamido-N(1)-(5-O-phospho-beta-D-ribosyl)acetamidine + ATP = 5-amino-1-(5-phospho-beta-D-ribosyl)imidazole + ADP + phosphate + H(+) [RHEA:23032]
  5-phospho-beta-D-ribosylamine + glycine + ATP = N(1)-(5-phospho-beta-D-ribosyl)glycinamide + ADP + phosphate + H(+) [RHEA:17453]
  N(1)-(5-phospho-beta-D-ribosyl)glycinamide + (6R)-10-formyltetrahydrofolate = N(2)-formyl-N(1)-(5-phospho-beta-D-ribosyl)glycinamide + (6S)-5,6,7,8-tetrahydrofolate + H(+) [RHEA:15053]

Sub-pathway: 5-amino-1-(5-phospho-D-ribosyl)imidazole-4-carboxamide from 5-amino-1-(5-phospho-D-ribosyl)imidazole-4-carboxylate
Step 2 of 2: adenylosuccinate lyase (EC 4.3.2.2). Genes: Adsl (PIPCHL_R13876, A0A7L0IU80)
  (2S)-2-[5-amino-1-(5-phospho-beta-D-ribosyl)imidazole-4-carboxamido]succinate = 5-amino-1-(5-phospho-beta-D-ribosyl)imidazole-4-carboxamide + fumarate [RHEA:23920]
  N(6)-(1,2-dicarboxyethyl)-AMP = fumarate + AMP [RHEA:16853]

Sub-pathway: IMP from 5-formamido-1-(5-phospho-D-ribosyl)imidazole-4-carboxamide
Step 1 of 1: IMP cyclohydrolase (EC 3.5.4.10); phosphoribosylaminoimidazolecarboxamide formyltransferase (EC 2.1.2.3). Genes: Atic (PIPCHL_R07247, A0A7L0J0F6)
  IMP + H2O = 5-formamido-1-(5-phospho-D-ribosyl)imidazole-4-carboxamide [RHEA:18445]
  (6R)-10-formyltetrahydrofolate + 5-amino-1-(5-phospho-beta-D-ribosyl)imidazole-4-carboxamide = 5-formamido-1-(5-phospho-D-ribosyl)imidazole-4-carboxamide + (6S)-5,6,7,8-tetrahydrofolate [RHEA:22192]
  10-formyldihydrofolate + 5-amino-1-(5-phospho-beta-D-ribosyl)imidazole-4-carboxamide = 5-formamido-1-(5-phospho-D-ribosyl)imidazole-4-carboxamide + 7,8-dihydrofolate [RHEA:59144]

Not placed at a step:
Other members. Genes: Airc (PIPCHL_R04300, A0A7L0III8), Gart_1 (PIPCHL_R10387, A0A7L0JDV6)
